Organism: Solanum tuberosum
Source: MapMan bin assignment (Mercator4 v7, UniTato)

Phloem differentiation (24):
Soltu.DM.01G000200, Soltu.DM.01G000210, Soltu.DM.01G002470, Soltu.DM.02G004560, Soltu.DM.03G011300, Soltu.DM.03G025190, Soltu.DM.03G029910, Soltu.DM.04G003730, Soltu.DM.04G004020, Soltu.DM.05G010240, Soltu.DM.05G010250, Soltu.DM.05G010260, Soltu.DM.05G013410, Soltu.DM.05G026200, Soltu.DM.06G032010, Soltu.DM.07G006840, Soltu.DM.07G022110, Soltu.DM.07G024410, Soltu.DM.09G000630, Soltu.DM.09G005200, Soltu.DM.10G022820, Soltu.DM.11G004550, Soltu.DM.12G015080, Soltu.DM.12G020640

2 (6):
Soltu.DM.01G032080, Soltu.DM.11G011390, Soltu.DM.01G007500, Soltu.DM.03G019980, Soltu.DM.06G020050, Soltu.DM.02G024190

1 (1):
Soltu.DM.04G033400

MapMan bin: Plant organogenesis > vascular system formation
Identifier: 29.4
Parent bin: Plant organogenesis
Child terms with annotated genes: Plant organogenesis > vascular system formation > phloem differentiation (24); 29 > 4 > 2 (6); 29 > 4 > 1 (1)
